One subsystem of Path2Models BMID000000142062, a genome-scale metabolic model of Xanthomonas axonopodis Xac29-1: 4 reactions and 6 genes.
The model assigns no subsystems; reactions are grouped by the KEGG pathway of their KEGG reaction, so a group may be only a fragment of its pathway. Arrows are two-way because the pipeline did not curate directions.

1. Donor:hydrogen-peroxide oxidoreductase, EC 1.11.1.21, 1.11.1.7
   4-hydroxycinnamyl alcohol <=> p-hydroxyphenyl lignin  (intracellular)
   Genes: XAC29_06545

2. Donor:hydrogen-peroxide oxidoreductase, EC 1.11.1.21, 1.11.1.7
   coniferol <=> guaiacyl lignin  (intracellular)
   Genes: XAC29_06545

3. Donor:hydrogen-peroxide oxidoreductase, EC 1.11.1.21, 1.11.1.7
   sinapyl alcohol <=> syringal lignin  (intracellular)
   Genes: XAC29_06545

4. beta-D-Glucosyl-2-coumarinate glucohydrolase, EC 3.2.1.21
   H2O + cis-beta-D-glucosyl-2-hydroxycinnamate <=> cis-2-coumarate + D-glucopyranose  (intracellular)
   Genes: XAC29_07305 or XAC29_09005 or XAC29_15645 or XAC29_19665 or XAC29_21345

Subsystem: Phenylpropanoid biosynthesis